MapMan bin: Photosynthesis > photophosphorylation > photosystem II > photosynthetic acclimation > thylakoid grana stacking > regulatory factor (RIQ)
Species: Solanum tuberosum
Database: MapMan bin assignment (PLAZA 5.0)
Identifier: 1.1.1.5.4.1
Parent bin: Photosynthesis > photophosphorylation > photosystem II > photosynthetic acclimation > thylakoid grana stacking

Genes assigned to this bin (2):
- LOC102582737 (uncharacterized LOC102582737)
- LOC102588441 (uncharacterized LOC102588441)
